Pathway: Glycosphingolipid biosynthesis - ganglio series - Salvelinus sp. IW2-2015 (Arctic char)
KEGG pathway salp00604
Organism: Salvelinus sp. IW2-2015 (Arctic char) (Eukaryotes > Animals > Fishes > other Teleostei)
Projected from a reference pathway through KEGG orthologs, so not all of it need apply to this organism.
Class: Metabolism > Glycan biosynthesis and metabolism

Reactions:
  Lactosylceramide => GM3. CMP-N-acetylneuraminate + Lactosylceramide <=> CMP + GM3 (R05937, EC 2.4.3.9). Catalysed by lactosylceramide alpha-2,3-sialyltransferase (sialyltransferase 9): st3gal5 (111967309).
  Lactosylceramide => GA2. UDP-N-acetyl-D-galactosamine + Lactosylceramide <=> UDP + GA2 (R05938, EC 2.4.1.92). Catalysed by (N-Acetylneuraminyl)-galactosylglucosylceramide N-acetylgalactosaminyltransferase: 111966771, 111966811, b4galnt1b (111970082).
  GA2 => Asialo-GM1. UDP-D-galactose + GA2 <=> UDP + Asialo-GM1 (R05956, EC 2.4.1.62). Catalysed by ganglioside galactosyltransferase: 111966177, b3galt4 (111977194).
  Asialo-GM1 => GM1b. CMP-N-acetylneuraminate + Asialo-GM1 <=> CMP + GM1b (R05957, EC 2.4.3.2). Catalysed by beta-galactoside alpha-2,3-sialyltransferase (sialyltransferase 4A): 111955199, 111956066; beta-galactoside alpha-2,3-sialyltransferase (sialyltransferase 4B): 111952695, st3gal2 (112069687).
  GM1b => GD1a. CMP-N-acetylneuraminate + GM1b <=> CMP + GD1a (R05959, EC 2.4.3.7). Catalysed by N-acetylgalactosaminide alpha-2,6-sialyltransferase (sialyltransferase 7D): st6galnac4 (111961873); N-acetylgalactosaminide alpha-2,6-sialyltransferase (sialyltransferase 7E): 111952678, 111976154.
  GM3 => GM2. UDP-N-acetyl-D-galactosamine + GM3 <=> UDP + GM2 (R05939, EC 2.4.1.92). Catalysed by (N-Acetylneuraminyl)-galactosylglucosylceramide N-acetylgalactosaminyltransferase: 111966771, 111966811, b4galnt1b.
  GM2 => GM1. UDP-D-galactose + GM2 <=> UDP + GM1 (R05941, EC 2.4.1.62). Catalysed by ganglioside galactosyltransferase: 111966177, b3galt4.
  GM1 => GD1a. CMP-N-acetylneuraminate + GM1 <=> CMP + GD1a (R05942, EC 2.4.3.2). Catalysed by beta-galactoside alpha-2,3-sialyltransferase (sialyltransferase 4A): 111955199, 111956066; beta-galactoside alpha-2,3-sialyltransferase (sialyltransferase 4B): 111952695, st3gal2.
  GM1 => GM2. GM1 + H2O <=> GM2 + D-Galactose (R06010, EC 3.2.1.23). Catalysed by beta-galactosidase: glb1 (111971566).
  GM2 => GM3. GM2 + H2O <=> GM3 + N-Acetyl-D-galactosamine (R06004, EC 3.2.1.52). Catalysed by hexosaminidase: 111961814, 111963832, 112071529.
  GD3 => GD2. UDP-N-acetyl-D-galactosamine + GD3 <=> UDP + GD2 (R05946, EC 2.4.1.92). Catalysed by (N-Acetylneuraminyl)-galactosylglucosylceramide N-acetylgalactosaminyltransferase: 111966771, 111966811, b4galnt1b.
  GD2 => GD1b. UDP-D-galactose + GD2 <=> UDP + GD1b (R05948, EC 2.4.1.62). Catalysed by ganglioside galactosyltransferase: 111966177, b3galt4.
  GD1b => GT1b. CMP-N-acetylneuraminate + GD1b <=> CMP + GT1b (R05949, EC 2.4.3.2). Catalysed by beta-galactoside alpha-2,3-sialyltransferase (sialyltransferase 4A): 111955199, 111956066; beta-galactoside alpha-2,3-sialyltransferase (sialyltransferase 4B): 111952695, st3gal2.
  GT3 => GT2. UDP-N-acetyl-D-galactosamine + GT3 <=> UDP + GT2 (R05952, EC 2.4.1.92). Catalysed by (N-Acetylneuraminyl)-galactosylglucosylceramide N-acetylgalactosaminyltransferase: 111966771, 111966811, b4galnt1b.
  GT2 => GT1c. UDP-D-galactose + GT2 <=> UDP + GT1c (R05953, EC 2.4.1.62). Catalysed by ganglioside galactosyltransferase: 111966177, b3galt4.

Other genes on the map:
  112070385: MFS transporter, PAT family, solute carrier family 33 (acetyl-CoA transportor), member 1 [K03372; EC 2.3.1.-]
